Organism: Magnolia biondii
Source: MapMan bin assignment (PLAZA 5.0)

ESCRT-mediated sorting (34):
MBI08_g25553_MAGBIO, MBI12_g19602_MAGBIO, MBI19_g12832_MAGBIO, MBI16_g03094_MAGBIO, MBI15_g26086_MAGBIO, MBI01_g02270_MAGBIO, MBI18_g28209_MAGBIO, MBI11_g29030_MAGBIO, MBI02_g35908_MAGBIO, MBI19_g27265_MAGBIO, MBI03_g24839_MAGBIO, MBI08_g10498_MAGBIO, MBI05_g37576_MAGBIO, MBI05_g38960_MAGBIO, MBI04_g06986_MAGBIO, MBI04_g06214_MAGBIO, MBI14_g42582_MAGBIO, MBI08_g37912_MAGBIO, MBI04_g37927_MAGBIO, MBI05_g01283_MAGBIO, MBI18_g28836_MAGBIO, MBI15_g33471_MAGBIO, MBI09_g03018_MAGBIO, MBI01_g15757_MAGBIO, MBI14_g25102_MAGBIO,
MBI04_g06230_MAGBIO, MBI19_g30303_MAGBIO, MBI05_g22093_MAGBIO, MBI15_g08167_MAGBIO, MBI18_g42726_MAGBIO, MBI12_g15741_MAGBIO, MBI05_g06550_MAGBIO, MBI04_g38139_MAGBIO, MBI14_g17180_MAGBIO

Retromer-mediated protein recycling (11):
MBI18_g40469_MAGBIO, MBI08_g23108_MAGBIO, MBI17_g12238_MAGBIO, MBI02_g36598_MAGBIO, MBI09_g15241_MAGBIO, MBI15_g06972_MAGBIO, MBI07_g35969_MAGBIO, MBI05_g00394_MAGBIO, MBI08_g01796_MAGBIO, MBI15_g36803_MAGBIO, MBI18_g06814_MAGBIO

Ubiquitylated cargo adaptation (18):
MBI01_g30750_MAGBIO, MBI03_g11327_MAGBIO, MBI03_g20842_MAGBIO, MBI04_g19175_MAGBIO, MBI04_g32204_MAGBIO, MBI06_g17215_MAGBIO, MBI06_g20963_MAGBIO, MBI06_g27456_MAGBIO, MBI07_g16929_MAGBIO, MBI09_g35837_MAGBIO, MBI10_g38920_MAGBIO, MBI16_g05564_MAGBIO, MBI18_g09590_MAGBIO, MBI18_g34963_MAGBIO, MBI19_g18111_MAGBIO, MBI19_g18112_MAGBIO, MBI19_g37504_MAGBIO, MBI19_g45472_MAGBIO

Recycling (2):
MBI16_g26172_MAGBIO, MBI19_g29454_MAGBIO

MapMan bin: Vesicle trafficking > endocytic trafficking
Identifier: 22.4
Parent bin: Vesicle trafficking
Child terms with annotated genes: Vesicle trafficking > endocytic trafficking > ESCRT-mediated sorting (34); Vesicle trafficking > endocytic trafficking > Retromer-mediated protein recycling (11); Vesicle trafficking > endocytic trafficking > ubiquitylated cargo adaptation (18); Vesicle trafficking > endocytic trafficking > endocytic recycling (2)
